Organism: Sus scrofa

Inferred computationally, by protein orthology, from the curated human pathway; names of forms and residue numbers follow that pathway's proteins.

Steps, following the curated links (steps without a link are placed after those that make their inputs):

1. PI(3,5)P2 is dephosphorylated to PI3P by FIG4 at the late endosome membrane
H2O [cytosol] + PI(3,5)P2 [late endosome membrane] -> Pi [cytosol] + PI3P [late endosome membrane]
Enzyme or catalyst: PIKFYVE:VAC14:FIG4 [late endosome membrane], phosphatidylinositol-3,5-bisphosphate 5-phosphatase activity (active unit: FIG4) (EC 3.1.3)
Where:
  PI(3,5)P2 = 1-phosphatidyl-1D-myo-inositol 3,5-bisphosphate(5-)
  PI3P = 1-phosphatidyl-1D-myo-inositol 3-phosphate(3-)
  PIKFYVE:VAC14:FIG4 = complex of FIG4, PIKFYVE, VAC14
Evidence (PubMed): 17556371, 18950639
Next: step 2

2. PI3P is dephosphorylated to PI by MTM proteins at the late endosome membrane
H2O [cytosol] + PI3P [late endosome membrane] -> PI [late endosome membrane] + Pi [cytosol]
Enzyme or catalyst: MTM(3) [cytosol], phosphatidylinositol-3-phosphate phosphatase activity (EC 3.1.3.64)
Where:
  PI = 1-phosphatidyl-1D-myo-inositol(1-)
  MTM(3) = any of MTM1, MTMR2, MTMR4, MTMR7
Evidence (PubMed): 14660569, 11733541, 18524850, 12890864, 14722070, 16787938, 17651088
Next: step 3

3. PI is phosphorylated to PI3P by PIK3C2A/3 at the late endosome membrane
PI [late endosome membrane] + ATP [cytosol] -> ADP [cytosol] + PI3P [late endosome membrane]
Enzyme or catalyst: PIK3C2A/3 [cytosol], 1-phosphatidylinositol-3-kinase activity (EC 2.7.1.137)
Where:
  PIK3C2A/3 = any of PIK3C3:Mn2+:PIK3R4:Mn2+, PIK3C2A:Ca2+/Mg2+
  PIK3C3:Mn2+:PIK3R4:Mn2+ = complex of PIK3R4:Mn2+, PIK3C3:Mn2+
  PIK3R4:Mn2+ = complex of PIK3R4, Mn2+
  PIK3C3:Mn2+ = complex of PIK3C3, Mn2+
  PIK3C2A:Ca2+/Mg2+ = complex of PIK3C2A, Ca2+/Mg2+
  Ca2+/Mg2+ = any of Ca2+, Mg2+
Evidence (PubMed): 7628435, 10805725, 17651088, 10766823, 8999962
Next: step 2

4. PI(3,5)P2 is dephosphorylated to PI5P by MTM proteins at the late endosome membrane
H2O [cytosol] + PI(3,5)P2 [late endosome membrane] -> PI5P [late endosome membrane] + Pi [cytosol]
Enzyme or catalyst: MTM(3) [cytosol], phosphatidylinositol-3,5-bisphosphate 3-phosphatase activity (EC 3.1.3.95)
Where:
  PI5P = 1-phosphatidyl-1D-myo-inositol 5-phosphate(3-)
Evidence (PubMed): 14660569, 18524850, 12890864, 14722070, 16787938, 17651088

Participating genes (10): FIG4, MTM1, MTMR2, MTMR4, MTMR7, PIK3C2A, PIK3C3, PIK3R4, PIKFYVE, VAC14

Name of the pathway: Synthesis of PIPs at the late endosome membrane
Reactome R-SSC-1660517; GO: phosphatidylinositol biosynthetic process (GO:0006661)

Part of: PI Metabolism

Evidence (PubMed): 18524850, 11733541, 17556371, 10805725, 17651088, 18950639